Organism: Fastidiosipila sanguinis CCUG 47711, genome GCF_002998295.1 (Clostridia); 2 of 6 orthologous groups of one pathway present.

- PckG, Phosphoenolpyruvate carboxykinase, GTP-dependent (COG1274; EC 4.1.1.32): C5Q98_RS02835 (WP_106012216.1, 582 aa)
  oxaloacetate + GTP = phosphoenolpyruvate + GDP + CO2
- SuhB, Archaeal fructose-1,6-bisphosphatase (COG0483; EC 3.1.3.11): C5Q98_RS00020 (WP_106011698.1, 260 aa)
  beta-D-fructose 1,6-bisphosphate + H2O = beta-D-fructose 6-phosphate + phosphate
Not found in this genome: PpsA (COG0574), PckA (COG1866), Fbp (COG0158), FbpC (COG3855)

Pathway or system: Gluconeogenesis.
